Organism: Acer truncatum
Source: MapMan bin assignment (PLAZA 5.0)

Genes assigned to this bin (2):
- Atru.chr5.1459
- Atru.chr3.1120

MapMan bin: Chromatin organisation > post-translational histone modification > histone lysine methylation > COMPASS histone trimethylation complex > component WDR5
Identifier: 12.3.3.1.3
Parent bin: Chromatin organisation > post-translational histone modification > histone lysine methylation > COMPASS histone trimethylation complex
